# RNA processing > RNA surveillance > mRNA deadenylation-dependent decay > mRNA deadenylation > CCR4-NOT complex > deadenylase component CAF1

Organism: Musa acuminata
Source: MapMan bin assignment (PLAZA 5.0)

Genes assigned to this bin (4):
Ma06_g20750, Ma06_g20760, Ma09_g12870, Ma09_g30300

Identifier: 16.4.2.1.2.2
Parent bin: RNA processing > RNA surveillance > mRNA deadenylation-dependent decay > mRNA deadenylation > CCR4-NOT complex
